Organism: Arachis ipaensis
Source: PlantRegMap
Method: promoter motif matches that lie in conserved elements or pass the FunTFBS conservation filter

Targets with a functional binding site (FunTFBS) (11):
Araip.441FD, Araip.NI50M, Araip.XY266, Araip.6C53T, Araip.TE0TX, Araip.6H4KV, Araip.8H3LV, Araip.PI475, Araip.VE3GE, Araip.9EB8A, Araip.0A0S5

Targets with a motif in a conserved element (117):
Araip.002RW, Araip.00QX5, Araip.00YL5, Araip.0172F, Araip.05Y3Z, Araip.09EYJ, Araip.0XQ95, Araip.10FU5, Araip.18LXX, Araip.1ZG04, Araip.26R7H, Araip.2D3N5, Araip.2E2K8, Araip.2E941, Araip.2F3A8, Araip.2PD0R, Araip.309FF, Araip.3FP24, Araip.42DTV, Araip.49RC6, Araip.4Y3B5, Araip.63H3C, Araip.73IW9, Araip.7MJ2M, Araip.84WZ8,
Araip.86LYL, Araip.8B943, Araip.8LE79, Araip.95YZC, Araip.978UR, Araip.9J8TJ, Araip.9P4NA, Araip.9PC2H, Araip.9S267, Araip.A7AX2, Araip.A9X5Y, Araip.AS6HF, Araip.B37W0, Araip.B577E, Araip.B5M84, Araip.BT57D, Araip.BVC9K, Araip.BVG6R, Araip.C3AMC, Araip.CB4PF, Araip.CYJ6G, Araip.D2NG2, Araip.D2NML, Araip.D4W3C, Araip.E1L72,
Araip.E3USN, Araip.EJV19, Araip.F2PVD, Araip.F3L7U, Araip.F648R, Araip.G0WVS, Araip.G4EHF, Araip.GV8BT, Araip.GY1A9, Araip.H2F59, Araip.H4HX0, Araip.H6PQ4, Araip.H6W2F, Araip.H9BT8, Araip.HM6LF, Araip.HMD3W, Araip.HZ3FW, Araip.I3S7Y, Araip.IC7WE, Araip.IH5Q1, Araip.J9R36, Araip.JFK7U, Araip.KBJ2H, Araip.L094P, Araip.LIL9G,
Araip.LW83W, Araip.M2G3P, Araip.M3RCE, Araip.M5VFQ, Araip.NH4AA, Araip.NQV2I, Araip.NT3M3, Araip.P553U, Araip.PD45N, Araip.PRY9G, Araip.Q0VDE, Araip.QI56S, Araip.R53QT, Araip.S2IXN, Araip.S772W, Araip.SCJ6B, Araip.SD7KT, Araip.SZ4VC, Araip.T7X22, Araip.U7ABL, Araip.UE83U, Araip.UG42L, Araip.UP1EH, Araip.V55PV, Araip.V6LCQ,
Araip.VJI16, Araip.VM0AW, Araip.VN0JI, Araip.VS29P, Araip.VV59Z, Araip.VXX40, Araip.W48PV, Araip.W644X, Araip.WT0GZ, Araip.WV71B, Araip.WY2KJ, Araip.XJ3PC, Araip.YT7PR, Araip.Z1DDQ, Araip.Z1F3X, Araip.Z28N2, Araip.Z6BHD

Regulon: Araip.E51AM targets
